L-homocysteine biosynthesis in Streptomyces sioyaensis

Class: Amino-acid biosynthesis. Proteins placed by automatic annotation (unreviewed entries).

Sub-pathway: L-homocysteine from S-adenosyl-L-homocysteine
Step 1 of 1: adenosylhomocysteinase (EC 3.13.2.1). Genes: ahcY (EST54_23070, A0A4Q1QRA1)
  S-adenosyl-L-homocysteine + H2O = L-homocysteine + adenosine [RHEA:21708]
